Pathway: Non-homologous end-joining - Ferrovibrio terrae
KEGG pathway fer03450
Organism: Ferrovibrio terrae (Prokaryotes > Bacteria > Alphaproteobacteria > Ferrovibrio)
Genes are placed on KEGG's reference pathway by orthology. The organism may not use every step.
Class: Genetic Information Processing > Replication and repair

Nonhomologous end joining (NHEJ) eliminates DNA double-strand breaks (DSBs) by direct ligation. NHEJ involves binding of the KU heterodimer to double-stranded DNA ends, recruitment of DNA-PKcs (MRX complex in yeast), processing of ends, and recruitment of the DNA ligase IV (LIG4)-XRCC4 complex, which brings about ligation. A recent study shows that bacteria accomplish NHEJ using just two proteins (Ku and DNA ligase), whereas eukaryotes require many factors. NHEJ repairs DSBs at all stages of the cell cycle, bringing about the ligation of two DNA DSBs without the need for sequence homology, and so is error-prone.

## Genes
FNB15_06870: Ku protein [K10979]
ligD (FNB15_06865): DNA ligase D [K01971; EC 6.5.1.1]
